Organism: Dinoroseobacter shibae DFL 12 = DSM 16493. Proteins placed by automatic annotation (unreviewed entries).

Sub-pathway: (R)-pantoate from 3-methyl-2-oxobutanoate
Step 1 of 2: 3-methyl-2-oxobutanoate hydroxymethyltransferase (EC 2.1.2.11). Genes: panB (Dshi_2966, A8LKB6)
  (6R)-5,10-methylene-5,6,7,8-tetrahydrofolate + 3-methyl-2-oxobutanoate + H2O = 2-dehydropantoate + (6S)-5,6,7,8-tetrahydrofolate [RHEA:11824]
Step 2 of 2: 2-dehydropantoate 2-reductase (EC 1.1.1.169). Genes: panE (Dshi_1216, A8LIA4)
  (R)-pantoate + NADP(+) = 2-dehydropantoate + NADPH + H(+) [RHEA:16233]

Pathway: (R)-pantothenate biosynthesis (cofactor biosynthesis) in Dinoroseobacter shibae DFL 12 = DSM 16493.
